Pathway: Protein processing in endoplasmic reticulum - Aspergillus niger (black aspergilli)
KEGG pathway ang04141
Organism: Aspergillus niger (black aspergilli) (Eukaryotes > Fungi > Ascomycetes > Eurotiomycetes)
The steps and any description are KEGG's general ones. This genome's genes are matched to them by orthology.
Only part of this genome's gene assignments is listed here.
Class: Genetic Information Processing > Folding, sorting and degradation

The endoplasmic reticulum (ER) is a subcellular organelle where proteins are folded with the help of lumenal chaperones. Newly synthesized peptides enter the ER via the sec61 pore and are glycosylated. Correctly folded proteins are packaged into transport vesicles that shuttle them to the Golgi complex. Misfolded proteins are retained within the ER lumen in complex with molecular chaperones. Proteins that are terminally misfolded bind to BiP and are directed toward degradation through the proteasome in a process called ER-associated degradation (ERAD). Accumulation of misfolded proteins in the ER causes ER stress and activates a signaling pathway called the unfolded protein response (UPR). In certain severe situations, however, the protective mechanisms activated by the UPR are not sufficient to restore normal ER function and cells die by apoptosis.

Interactions and regulation (reference wiring, genes placed by orthology)
* Key: -> activation, -| inhibition, => induced expression, =| repressed expression, --- binding, -+- dissociation, ..> indirect effect, -/- lost interaction, ... state change.
* An04g00360 [SEC13]/An02g01690 [SEC31] --- An01g04730 [SEC23]/An08g10650 [SEC24]/An16g03320 [SEC24]; sarA
* An09g06020 [NSFL1C] --- An04g09170 [VCP]

Genes
* An01g12550: uncharacterized protein [K01230; EC 3.2.1.113]
* An04g06990: uncharacterized protein [K01230; EC 3.2.1.113]
* An06g01510: uncharacterized protein [K01230; EC 3.2.1.113]
* An07g09990: uncharacterized protein [K03283]
* An12g06890: uncharacterized protein [K03283]
* An16g09260: uncharacterized protein [K03283]
* An08g05870: cullin 1 [K03347]
* An17g02100 (ANI_1_294154): E3 ubiquitin-protein ligase RBX1 [K03868; EC 2.3.2.32]
* An17g02100: uncharacterized protein [K03868; EC 2.3.2.32]
* sspB (An09g06590): heat shock protein sspB-Aspergillus niger [K04079]
* An08g09000: uncharacterized protein [K04523]
* An14g00230: uncharacterized protein [K04554; EC 2.3.2.23]
* An09g06110: uncharacterized protein [K04555; EC 2.3.2.23]
* An09g05880: uncharacterized protein [K05546; EC 3.2.1.207]
* An01g11630: uncharacterized protein [K07342]
* sarA (An01g04040): secretion-associated GTP-binding protein sarA-Aspergillus niger [K07953; EC 3.6.5.-]
* An01g08420: uncharacterized protein [K08054]
* An01g03820: uncharacterized protein [K09481]
* bipA (An11g04180): dnaK-type molecular chaperone bipA-Aspergillus niger [K09490; EC 5.6.1.10]
* An04g01720: uncharacterized protein [K09518]
* An02g02940: uncharacterized protein [K09561; EC 2.3.2.27]
* pdiA (An02g14800): protein disulfide isomerase A pdiA-Aspergillus niger [K09580; EC 5.3.4.1]
* prpA (An01g04600): PDI related protein A prpA-Aspergillus niger [K09584; EC 5.3.4.1]
* tigA (An18g02020): disulfide isomerase tigA-Aspergillus niger [K09584; EC 5.3.4.1]
* An04g08830: uncharacterized protein [K10080]
* An02g04250: uncharacterized protein [K10082]
* An16g08470: uncharacterized protein [K10088]
* An04g01730: uncharacterized protein [K10597; EC 2.3.2.27]
* An03g04340: uncharacterized protein [K10956]
* ostA (An02g14560): dolichyl-diphosphooligosaccharide---protein glycosyltransferase subunit 1 (ribophorin I) [K12666]
* An04g03495: uncharacterized protein [K12667]
* An02g14930: uncharacterized protein [K12669]
* An04g09170: uncharacterized protein [K13525]
* An15g00640: uncharacterized protein [K13989]
* An17g02180: uncharacterized protein [K13989]
* An04g00360: uncharacterized protein [K14004]
* An02g01690: uncharacterized protein [K14005]
* An01g04730: uncharacterized protein [K14006]
* An08g10650: uncharacterized protein [K14007]
* An16g03320: uncharacterized protein [K14007]
* An09g06020: uncharacterized protein [K14012]
* An18g06220: uncharacterized protein [K23741; EC 3.2.1.209]
